Organism: Litoreibacter meonggei. Proteins placed by automatic annotation (unreviewed entries).

Sub-pathway: AMP from ADP
Step 1 of 1: adenylate kinase (EC 2.7.4.3). Genes: adk (BCF46_3298, A0A497VJA5), adk (BCF46_0802, A0A497X5P4)
  AMP + ATP = 2 ADP [RHEA:12973]

Sub-pathway: AMP from adenine
Step 1 of 1: adenine phosphoribosyltransferase (EC 2.4.2.7). Genes: apt (BCF46_0827, A0A497X656)
  AMP + diphosphate = 5-phospho-alpha-D-ribose 1-diphosphate + adenine [RHEA:16609]

Pathway: AMP biosynthesis via salvage pathway (purine metabolism) in Litoreibacter meonggei.
